# Protein homeostasis > protein quality control > cytosolic  Hsp70 chaperone system

Organism: Digitaria exilis
Source: MapMan bin assignment (PLAZA 5.0)

Protein homeostasis > protein quality control > cytosolic  Hsp70 chaperone system > chaperone (Hsp70) (14):
- Dexi9A01G0039820
- Dexi9A01G0039670
- Dexi5A01G0032070
- Dexi9B01G0041980
- DexiUA01G0014340
- Dexi9A01G0003250
- Dexi9A01G0042870
- Dexi3A01G0033080
- Dexi9B01G0038860
- Dexi3B01G0022370
- Dexi3B01G0034490
- Dexi3A01G0021770
- Dexi9B01G0003000
- Dexi9B01G0038680

Protein homeostasis > protein quality control > cytosolic  Hsp70 chaperone system > co-chaperone (Hsp40) (27):
Dexi1A01G0016900, Dexi1A01G0022350, Dexi1B01G0015860, Dexi1B01G0021150, Dexi2A01G0021930, Dexi2B01G0020430, Dexi3A01G0009980, Dexi3A01G0016510, Dexi3A01G0017520, Dexi3B01G0010100, Dexi3B01G0016820, Dexi3B01G0017960, Dexi5A01G0000320, Dexi5A01G0024470, Dexi5B01G0000310, Dexi5B01G0024690, Dexi6A01G0004980, Dexi6A01G0012050, Dexi6A01G0018290, Dexi6B01G0004620, Dexi6B01G0010270, Dexi6B01G0016970, Dexi7A01G0014570, Dexi9A01G0006020, Dexi9A01G0015160,
Dexi9B01G0005750, Dexi9B01G0013350

Protein homeostasis > protein quality control > cytosolic  Hsp70 chaperone system > nucleotide exchange factor (FES1) (4):
Dexi9B01G0039090, Dexi9B01G0002830, Dexi9A01G0040000, Dexi9A01G0003080

Protein homeostasis > protein quality control > cytosolic  Hsp70 chaperone system > nucleotide exchange factor (BAG) (9):
Dexi2A01G0023770 Dexi2B01G0022420 Dexi4A01G0001500 Dexi4B01G0001640 Dexi5B01G0031720 Dexi6A01G0020330 Dexi6B01G0019360 Dexi7A01G0019100 Dexi7B01G0019920

Identifier: 19.1.5
Parent bin: Protein homeostasis > protein quality control
Child terms with annotated genes: Protein homeostasis > protein quality control > cytosolic  Hsp70 chaperone system > chaperone (Hsp70) (14); Protein homeostasis > protein quality control > cytosolic  Hsp70 chaperone system > co-chaperone (Hsp40) (27); Protein homeostasis > protein quality control > cytosolic  Hsp70 chaperone system > nucleotide exchange factor (FES1) (4); Protein homeostasis > protein quality control > cytosolic  Hsp70 chaperone system > nucleotide exchange factor (BAG) (9)
